Dimethylallyl diphosphate biosynthesis in Bacteroides muris (ex Afrizal et al. 2022)

Class: Isoprenoid biosynthesis. Proteins placed by automatic annotation (unreviewed entries).

Sub-pathway: dimethylallyl diphosphate from (2E)-4-hydroxy-3-methylbutenyl diphosphate
Step 1 of 1: 4-hydroxy-3-methylbut-2-enyl diphosphate reductase (EC 1.17.7.4). Genes: ispH (E5355_07405, A0A4S2AZC1)
  dimethylallyl diphosphate + 2 oxidized [2Fe-2S]-[ferredoxin] + H2O = (2E)-4-hydroxy-3-methylbut-2-enyl diphosphate + 2 reduced [2Fe-2S]-[ferredoxin] + 2 H(+) [RHEA:24825]
  isopentenyl diphosphate + 2 oxidized [2Fe-2S]-[ferredoxin] + H2O = (2E)-4-hydroxy-3-methylbut-2-enyl diphosphate + 2 reduced [2Fe-2S]-[ferredoxin] + 2 H(+) [RHEA:24488]
